TRNA-queuosine biosynthesis in Catenovulum maritimum

Class: tRNA modification. Proteins placed by automatic annotation (unreviewed entries).

Member: preQ1 synthase (EC 1.7.1.13). Genes: queF (XM47_08290, A0A0J8GSH5)
  7-aminomethyl-7-carbaguanine + 2 NADP(+) = 7-cyano-7-carbaguanine + 2 NADPH + 3 H(+) [RHEA:13409]
Member: tRNA-guanosine(34) preQ1 transglycosylase (EC 2.4.2.29). Genes: tgt (XM47_01655, A0A0J8GW85)
  7-aminomethyl-7-carbaguanine + guanosine(34) in tRNA = 7-aminomethyl-7-carbaguanosine(34) in tRNA + guanine [RHEA:24104]
Member: S-adenosylmethionine:tRNA ribosyltransferase-isomerase (EC 2.4.99.17). Genes: queA (XM47_01650, A0A0J8JQM2)
  7-aminomethyl-7-carbaguanosine(34) in tRNA + S-adenosyl-L-methionine = epoxyqueuosine(34) in tRNA + adenine + L-methionine + 2 H(+) [RHEA:32155]
Member: epoxyqueuosine reductase (EC 1.17.99.6). Genes: queG (XM47_14615, A0A0J8GNP5)
  epoxyqueuosine(34) in tRNA + AH2 = queuosine(34) in tRNA + A + H2O [RHEA:32159]
